Vitamins and Cofactor Biosynthesis in Treponema berlinense ATCC BAA 909
Subsystem of EMBL GEMs Treponema berlinense ATCC BAA 909, a genome-scale metabolic model of Treponema berlinense ATCC BAA 909. It holds 5 reactions and 2 genes.
The model file names no subsystems; reactions are grouped by the subsystem or pathway that their identifiers have in BiGG, VMH, KEGG or MetaCyc, so a group may be only a fragment of its pathway.

reaction | equation | compartment | EC | gene rule | PMID
Hydroxymethylpyrimidine kinase (CTP) | 4-Amino-5-hydroxymethyl-2-methylpyrimidine + CTP → 4-Amino-2-methyl-5-phosphomethylpyrimidine + CDP + H+ | cytosol | - | WP_078931653.1 | -
Hydroxymethylpyrimidine kinase (UTP) | 4-Amino-5-hydroxymethyl-2-methylpyrimidine + UTP → 4-Amino-2-methyl-5-phosphomethylpyrimidine + H+ + UDP | cytosol | - | WP_078931653.1 | -
Hydroxymethylpyrimidine kinase (GTP) | 4-Amino-5-hydroxymethyl-2-methylpyrimidine + GTP → 4-Amino-2-methyl-5-phosphomethylpyrimidine + GDP + H+ | cytosol | - | WP_078931653.1 | -
2C-methyl-D-erythritol 2,4 cyclodiphosphate dehydratase | 2-C-methyl-D-erythritol 2,4-cyclodiphosphate + H+ + Ferredoxin (reduced form 4:2) → 1-hydroxy-2-methyl-2-(E)-butenyl 4-diphosphate + H2O + Ferredoxin (oxidized form 4:2) | cytosol | - | ispG | -
Phosphopantothenate-cysteine ligase | D-4'-Phosphopantothenate + CTP + L-Cysteine → N-((R)-4-Phosphopantothenoyl)-L-cysteine + CDP + H+ + Phosphate | cytosol | 6.3.2.5 | - | -

Genes: WP_078931653.1, ispG